Coenzyme A biosynthesis in Neisseria weaveri

Class: Cofactor biosynthesis. Proteins placed by automatic annotation (unreviewed entries).

Sub-pathway: CoA from (R)-pantothenate
Step 1 of 5: pantothenate kinase (EC 2.7.1.33); biotin--[biotin carboxyl-carrier protein] ligase (EC 6.3.4.15). Genes: birA (NCTC12742_01407, A0A448VNX5)
  (R)-pantothenate + ATP = (R)-4'-phosphopantothenate + ADP + H(+) [RHEA:16373]
  biotin + L-lysyl-[protein] + ATP = N(6)-biotinyl-L-lysyl-[protein] + AMP + diphosphate + H(+) [RHEA:11756]
Step 3 of 5: phosphopantothenoylcysteine decarboxylase (EC 4.1.1.36); phosphopantothenate--cysteine ligase (CTP) (EC 6.3.2.5). Genes: coaBC (NCTC12742_02080, A0A448VR16)
  N-[(R)-4-phosphopantothenoyl]-L-cysteine + H(+) = (R)-4'-phosphopantetheine + CO2 [RHEA:16793]
  (R)-4'-phosphopantothenate + L-cysteine + CTP = N-[(R)-4-phosphopantothenoyl]-L-cysteine + CMP + diphosphate + H(+) [RHEA:19397]
Step 4 of 5: pantetheine-phosphate adenylyltransferase (EC 2.7.7.3). Genes: coaD (NCTC12742_00786, A0A448VLI5)
  (R)-4'-phosphopantetheine + ATP + H(+) = 3'-dephospho-CoA + diphosphate [RHEA:19801]
Step 5 of 5: dephospho-CoA kinase (EC 2.7.1.24). Genes: coaE (NCTC12742_00827, A0A448VLR4)
  3'-dephospho-CoA + ATP = ADP + CoA + H(+) [RHEA:18245]
